Regulon: WALNUT_00004676 targets
Species: Juglans regia
Database: PlantRegMap
Method: promoter scan with the factor's binding motif, no further support

Genes with the motif in their promoter (233):
WALNUT_00000054, WALNUT_00000375, WALNUT_00000751, WALNUT_00000774, WALNUT_00000944, WALNUT_00001001, WALNUT_00001118, WALNUT_00001121, WALNUT_00001454, WALNUT_00001465, WALNUT_00001719, WALNUT_00001786, WALNUT_00001806, WALNUT_00001882, WALNUT_00002134, WALNUT_00002537, WALNUT_00002553, WALNUT_00002599, WALNUT_00002620, WALNUT_00002717, WALNUT_00002727, WALNUT_00003023, WALNUT_00003214, WALNUT_00003535, WALNUT_00003573,
WALNUT_00003611, WALNUT_00003741, WALNUT_00003909, WALNUT_00004398, WALNUT_00004581, WALNUT_00004717, WALNUT_00004718, WALNUT_00004979, WALNUT_00005054, WALNUT_00005065, WALNUT_00005212, WALNUT_00005374, WALNUT_00005563, WALNUT_00005741, WALNUT_00005806, WALNUT_00005950, WALNUT_00005999, WALNUT_00006704, WALNUT_00006777, WALNUT_00006818, WALNUT_00006847, WALNUT_00006920, WALNUT_00006977, WALNUT_00007014, WALNUT_00007354,
WALNUT_00007506, WALNUT_00007698, WALNUT_00008122, WALNUT_00008269, WALNUT_00008458, WALNUT_00008609, WALNUT_00008619, WALNUT_00008849, WALNUT_00008987, WALNUT_00008995, WALNUT_00009218, WALNUT_00009270, WALNUT_00009271, WALNUT_00009274, WALNUT_00009322, WALNUT_00009832, WALNUT_00009878, WALNUT_00009882, WALNUT_00010185, WALNUT_00010464, WALNUT_00010792, WALNUT_00010818, WALNUT_00011344, WALNUT_00011347, WALNUT_00011516,
WALNUT_00011534, WALNUT_00011691, WALNUT_00011693, WALNUT_00011760, WALNUT_00011812, WALNUT_00011878, WALNUT_00011905, WALNUT_00011993, WALNUT_00012111, WALNUT_00012245, WALNUT_00012360, WALNUT_00012668, WALNUT_00012713, WALNUT_00012747, WALNUT_00012975, WALNUT_00013010, WALNUT_00013172, WALNUT_00013186, WALNUT_00013311, WALNUT_00013550, WALNUT_00013826, WALNUT_00013952, WALNUT_00014015, WALNUT_00014330, WALNUT_00014605,
WALNUT_00015330, WALNUT_00015390, WALNUT_00015533, WALNUT_00015587, WALNUT_00015782, WALNUT_00015861, WALNUT_00015950, WALNUT_00015985, WALNUT_00016264, WALNUT_00016539, WALNUT_00016691, WALNUT_00016705, WALNUT_00016830, WALNUT_00016882, WALNUT_00016938, WALNUT_00017024, WALNUT_00017280, WALNUT_00017379, WALNUT_00017546, WALNUT_00017581, WALNUT_00017949, WALNUT_00018042, WALNUT_00018081, WALNUT_00018129, WALNUT_00018400,
WALNUT_00018434, WALNUT_00018525, WALNUT_00018610, WALNUT_00018869, WALNUT_00018947, WALNUT_00019392, WALNUT_00019691, WALNUT_00019913, WALNUT_00019971, WALNUT_00020023, WALNUT_00020168, WALNUT_00020238, WALNUT_00020303, WALNUT_00020553, WALNUT_00020570, WALNUT_00020624, WALNUT_00020631, WALNUT_00020684, WALNUT_00020939, WALNUT_00020941, WALNUT_00021655, WALNUT_00021856, WALNUT_00021904, WALNUT_00022051, WALNUT_00022264,
WALNUT_00022300, WALNUT_00022377, WALNUT_00022534, WALNUT_00022557, WALNUT_00022601, WALNUT_00022648, WALNUT_00022796, WALNUT_00022827, WALNUT_00022991, WALNUT_00022994, WALNUT_00023103, WALNUT_00023126, WALNUT_00023181, WALNUT_00023333, WALNUT_00023464, WALNUT_00023554, WALNUT_00023736, WALNUT_00023788, WALNUT_00023798, WALNUT_00024001, WALNUT_00024316, WALNUT_00024931, WALNUT_00025084, WALNUT_00025139, WALNUT_00025362,
WALNUT_00025489, WALNUT_00025545, WALNUT_00025631, WALNUT_00025670, WALNUT_00025863, WALNUT_00025866, WALNUT_00026084, WALNUT_00026156, WALNUT_00026225, WALNUT_00026438, WALNUT_00026474, WALNUT_00026511, WALNUT_00026765, WALNUT_00026769, WALNUT_00026819, WALNUT_00026925, WALNUT_00027402, WALNUT_00027453, WALNUT_00027496, WALNUT_00027563, WALNUT_00027654, WALNUT_00027738, WALNUT_00027858, WALNUT_00027998, WALNUT_00028104,
WALNUT_00028304, WALNUT_00028378, WALNUT_00028381, WALNUT_00028422, WALNUT_00028628, WALNUT_00028947, WALNUT_00029324, WALNUT_00029384, WALNUT_00029496, WALNUT_00029543, WALNUT_00029624, WALNUT_00030013, WALNUT_00030077, WALNUT_00030167, WALNUT_00030171, WALNUT_00030183, WALNUT_00030217, WALNUT_00030363, WALNUT_00030395, WALNUT_00030538, WALNUT_00030571, WALNUT_00030603, WALNUT_00030686, WALNUT_00030705, WALNUT_00031012,
WALNUT_00031118, WALNUT_00031210, WALNUT_00031293, WALNUT_00031425, WALNUT_00031525, WALNUT_00031589, WALNUT_00031592, WALNUT_00032064
